Purine nucleoside salvage in Crotalus adamanteus

Class: Purine metabolism. Proteins placed by automatic annotation (unreviewed entries).

Member: purine-nucleoside phosphorylase (EC 2.4.2.1). Genes: J3S0I7
  guanosine + phosphate = alpha-D-ribose 1-phosphate + guanine [RHEA:13233]
  inosine + phosphate = alpha-D-ribose 1-phosphate + hypoxanthine [RHEA:27646]
  2'-deoxyguanosine + phosphate = 2-deoxy-alpha-D-ribose 1-phosphate + guanine [RHEA:27738]
  2'-deoxyinosine + phosphate = 2-deoxy-alpha-D-ribose 1-phosphate + hypoxanthine [RHEA:27750]
